Pentose phosphate pathway in Mucisphaera calidilacus Pan265

Genome GCF_007748075.1 (Planctomycetota); 7 of 8 orthologous groups present.

- Zwf, Glucose-6-phosphate dehydrogenase (COG0364; EC 1.1.1.49): Pan265_RS09710 (WP_236254323.1, 505 aa)
- Pgl, 6-phosphogluconolactonase (COG0363; EC 3.1.1.31): Pan265_RS01410 (WP_145444575.1, 250 aa), Pan265_RS09705 (WP_145446267.1, 267 aa), Pan265_RS10880 (WP_236254365.1, 664 aa)
- Gnd, 6-phosphogluconate dehydrogenase (COG0362; EC 1.1.1.44): Pan265_RS11415 (WP_236254384.1, 513 aa)
- Rpe, Ribulose-5-phosphate 3-epimerase (COG0036; EC 5.1.3.1): Pan265_RS12705 (WP_236254426.1, 235 aa)
- RpiB, Ribose 5-phosphate isomerase B (COG0698; EC 5.3.1.6): Pan265_RS09110 (WP_145446159.1, 149 aa)
- TktA, Transketolase (COG0021; EC 2.2.1.1): Pan265_RS03985 (WP_145445095.1, 656 aa)
- TalB, Transaldolase (COG0176; EC 2.2.1.2): Pan265_RS08155 (WP_145445985.1, 352 aa)
Not found in this genome: RpiA (COG0120)
